FAD biosynthesis in Parabacteroides chinchillae

Class: Cofactor biosynthesis. Proteins placed by automatic annotation (unreviewed entries).

Sub-pathway: FAD from FMN
Step 1 of 1: FAD synthase (EC 2.7.7.2); riboflavin kinase (EC 2.7.1.26). Genes: SAMN05444001_10842 (A0A8G2BWA3)
  FMN + ATP + H(+) = FAD + diphosphate [RHEA:17237]
  riboflavin + ATP = FMN + ADP + H(+) [RHEA:14357]
